Oxidative Phosphorylation in Caldanaerovirga acetigignens DSM 18802
Subsystem of EMBL GEMs Caldanaerovirga acetigignens DSM 18802, a genome-scale metabolic model of Caldanaerovirga acetigignens DSM 18802. It holds 4 reactions and 3 genes.
The model file names no subsystems; reactions are grouped by the subsystem or pathway that their identifiers have in BiGG, VMH, KEGG or MetaCyc, so a group may be only a fragment of its pathway.

- ATP [cytosol] + H2O [cytosol] + Calcium [extracellular space] => ADP [cytosol] + Calcium [cytosol] + H+ [cytosol] + Phosphate [cytosol]. Calcium transport via ABC system (EC 3.6.3.8), encoded by WP_073256278.1.
- L-Lactate + Ubiquinone-8 => Pyruvate + Ubiquinol-8 in the cytosol. L-Lactate dehydrogenase (ubiquinone) (EC 1.1.2.3), encoded by WP_073257100.1.
- L-Lactate + Menaquinone 8 => Menaquinol 8 + Pyruvate in the cytosol. L-Lactate dehydrogenase (menaquinone) (EC 1.1.2.3), encoded by WP_073257100.1.
- H+ + NADPH + Oxidized thioredoxin => NADP+ + Reduced thioredoxin in the cytosol. Thioredoxin reductase (NADPH) (EC 1.8.1.9), encoded by WP_073258306.1.